# Phenylalanine metabolism - Vibrio harveyi
KEGG pathway vhr00360
Organism: Vibrio harveyi (Prokaryotes > Bacteria > other Gammaproteobacteria > Vibrio)
Derived from the reference map by orthology, which does not show that the pathway is active here.
Class: Metabolism > Amino acid metabolism

[Reactions]
  Phenylpyruvate <=> L-Phenylalanine. L-Phenylalanine + 2-Oxoglutarate <=> Phenylpyruvate + L-Glutamate (R00694, EC 2.6.1.1, 2.6.1.57, 2.6.1.9). Catalysed by aspartate aminotransferase: AL538_24415; histidinol-phosphate aminotransferase: AL538_15810; aromatic-amino-acid transaminase: AL538_03065.
  D-Phenylalanine => Phenylpyruvate. D-Phenylalanine + H2O + Quinone <=> Phenylpyruvate + Ammonia + Hydroquinone (R01374, EC 1.4.5.1). Catalysed by D-amino-acid dehydrogenase: AL538_12475.
  Phenylpyruvate => 2-Hydroxyphenylacetate. Phenylpyruvate + Oxygen <=> 2-Hydroxyphenylacetate + CO2 (R01372, EC 1.13.11.27). Catalysed by 4-hydroxyphenylpyruvate dioxygenase: hppD (AL538_01665).
  L-Phenylalanine => 2-Phenylacetamide. L-Phenylalanine + Oxygen <=> 2-Phenylacetamide + CO2 (R00698, EC 1.11.1.21). Catalysed by catalase-peroxidase: katG (AL538_15575).
  L-Phenylalanine => L-Tyrosine. Tetrahydrobiopterin + L-Phenylalanine + Oxygen <=> Dihydrobiopterin + L-Tyrosine + H2O (R01795, EC 1.14.16.1). Catalysed by phenylalanine-4-hydroxylase: AL538_22960.
